# Coenzyme metabolism > iron-sulfur cluster assembly machinery > plastidial SUF system > assembly phase > SUF-BCD scaffold complex

Organism: Glycine max
Source: MapMan bin assignment (MapMan store resource 533)

Coenzyme metabolism > iron-sulfur cluster assembly machinery > plastidial SUF system > assembly phase > SUF-BCD scaffold complex > component SUF-B (2):
LOC100779950, LOC100787857

Coenzyme metabolism > iron-sulfur cluster assembly machinery > plastidial SUF system > assembly phase > SUF-BCD scaffold complex > component SUF-C (2):
LOC100798005, LOC100811883

Coenzyme metabolism > iron-sulfur cluster assembly machinery > plastidial SUF system > assembly phase > SUF-BCD scaffold complex > component SUF-D (2):
- LOC100791104 (protein ABCI7, chloroplastic)
- glyma.01g199500

Identifier: 7.11.1.1.1
Parent bin: Coenzyme metabolism > iron-sulfur cluster assembly machinery > plastidial SUF system > assembly phase
Child terms with annotated genes: Coenzyme metabolism > iron-sulfur cluster assembly machinery > plastidial SUF system > assembly phase > SUF-BCD scaffold complex > component SUF-B (2); Coenzyme metabolism > iron-sulfur cluster assembly machinery > plastidial SUF system > assembly phase > SUF-BCD scaffold complex > component SUF-C (2); Coenzyme metabolism > iron-sulfur cluster assembly machinery > plastidial SUF system > assembly phase > SUF-BCD scaffold complex > component SUF-D (2)
